XMP biosynthesis via de novo pathway in Drosophila albomicans

Class: Purine metabolism. Proteins placed by automatic annotation (unreviewed entries).

Sub-pathway: XMP from IMP
Step 1 of 1: IMP dehydrogenase (EC 1.1.1.205). Genes: LOC117578216 (A0A6P8Y143)
  IMP + NAD(+) + H2O = XMP + NADH + H(+) [RHEA:11708]
